# RNA processing > pre-mRNA splicing > spliceosome-associated non-snRNP MOS4-associated complex (MAC)

Organism: Actinidia chinensis
Source: MapMan bin assignment (PLAZA 5.0)

RNA processing > pre-mRNA splicing > spliceosome-associated non-snRNP MOS4-associated complex (MAC) > core components (8):
Actinidia11371, Actinidia35109, Actinidia40288, Actinidia20838, Actinidia18911, Actinidia19581, Actinidia40002, Actinidia39928

RNA processing > pre-mRNA splicing > spliceosome-associated non-snRNP MOS4-associated complex (MAC) > associated components (18):
- Actinidia00627
- Actinidia01397
- Actinidia03787
- Actinidia04213
- Actinidia04457
- Actinidia05585
- Actinidia06666
- Actinidia08425
- Actinidia10879
- Actinidia13510
- Actinidia15045
- Actinidia21465
- Actinidia21525
- Actinidia25137
- Actinidia28532
- Actinidia31472
- Actinidia32658
- Actinidia38840

RNA processing > pre-mRNA splicing > spliceosome-associated non-snRNP MOS4-associated complex (MAC) > recruitment to spliceosome (1):
Actinidia14151

Identifier: 16.2.5
Parent bin: RNA processing > pre-mRNA splicing
Child terms with annotated genes: RNA processing > pre-mRNA splicing > spliceosome-associated non-snRNP MOS4-associated complex (MAC) > core components (8); RNA processing > pre-mRNA splicing > spliceosome-associated non-snRNP MOS4-associated complex (MAC) > associated components (18); RNA processing > pre-mRNA splicing > spliceosome-associated non-snRNP MOS4-associated complex (MAC) > recruitment to spliceosome (1)
